MapMan bin: Protein homeostasis > ubiquitin-proteasome system > ubiquitin-fold protein conjugation > UFM conjugation > UFM ubiquitin-fold protein *(UFM1)
Species: Solanum tuberosum
Database: MapMan bin assignment (Mercator4 v7, UniTato)
Identifier: 19.2.2.6.1
Parent bin: Protein homeostasis > ubiquitin-proteasome system > ubiquitin-fold protein conjugation > UFM conjugation

Genes assigned to this bin (2):
- Soltu.DM.08G021230
- Soltu.DM.12G004260
